Gut microbiome atlas model msp_1280, a genome-scale metabolic model of Elusimicrobia bacterium UBA1436 (metagenomic species pangenome msp_1280): subsystems with one or two reactions
The model file names no subsystems; reactions are grouped by the subsystem or pathway that their identifiers have in BiGG, VMH, KEGG or MetaCyc, so a group may be only a fragment of its pathway.

- H2O + PPi => 2 Phosphate + 2 H+ in the cytosol. Pyrophosphate phosphohydrolase (EC 3.6.1.1), no gene assigned.
Subsystem: (aminomethyl)phosphonate degradation

- NAD + CoA + Pyruvate => NADH + CO2 + Acetyl-CoA in the cytosol. pyruvate:NAD+ 2-oxidoreductase (CoA-acetylating) (EC 1.2.4.1, 1.8.1.4, 2.3.1.12, 1.2.1.51), no gene assigned.
Subsystem: pyruvate fermentation to acetate and lactate I

- NAD + CoA + Acetaldehyde => NADH + Acetyl-CoA + H+ in the cytosol. acetaldehyde:NAD+ oxidoreductase (CoA-acetylating) (EC 1.2.1.10), no gene assigned.
- 2-Oxoglutarate + L-Phenylalanine <=> L-Glutamate + Phenylpyruvate in the cytosol. L-Phenylalanine:2-oxoglutarate aminotransferase (EC 2.6.1.1, 2.6.1.1, 2.6.1.9, 2.6.1.5, 2.6.1.57, 2.6.1.58, 2.6.1.9), no gene assigned.
Subsystem: Phenylalanine metabolism

- ADP + Acetylphosphate => ATP + Acetate + H+ in the cytosol. ATP:acetate phosphotransferase (EC 2.7.2.1, 2.7.2.15), no gene assigned.
- H2O + NAD + 3-Sulfinoalanine => NADH + H+ + L-Cysteate in the cytosol. rxn01758, no gene assigned.
Subsystem: Taurine and hypotaurine metabolism

- L-Alanine <=> D-Alanine in the cytosol. L-Alanine racemase (EC 5.1.1.1), no gene assigned.
- ATP + 2 D-Alanine => ADP + Phosphate + H+ + Ala-Ala in the cytosol. D-AlanineD-Alanine ligase (ADP-forming) (EC 6.3.2.4), no gene assigned.
Subsystem: D-Alanine metabolism

- H2O + GTP => Formate + H+ + 7,8-Dihydroneopterin 3'-triphosphate in the cytosol. GTP 7,8-8,9-dihydrolase (EC 3.5.4.16), no gene assigned.
Subsystem: superpathway of chorismate metabolism

- 2 Farnesyldiphosphate => PPi + Presqualene diphosphate in the cytosol. Farnesyl-diphosphate:farnesyl-diphosphate farnesyltransferase (EC 2.5.1.21), no gene assigned.
- NADPH + H+ + Presqualene diphosphate => NADP + PPi + Supraene in the cytosol. Presqualene diphosphate:farnesyl-diphosphate farnesyltransferase (EC 2.5.1.21), no gene assigned.
Subsystem: Steroid biosynthesis

- Acrylyl-CoA + FADH2 => FAD + Propionyl-CoA in the cytosol. Propanoyl-CoA:(acceptor) 2,3-oxidoreductase (EC 1.3.99.3), no gene assigned.
Subsystem: beta-Alanine metabolism

- D-fructose-6-phosphate + Glyceraldehyde3-phosphate <=> D-Xylulose5-phosphate + D-Erythrose4-phosphate in the cytosol. D-Fructose 6-phosphate:D-glyceraldehyde-3-phosphate glycolaldehyde (EC 2.2.1.1), no gene assigned.
- Sedoheptulose 1,7-bisphosphate <=> Glycerone-phosphate + D-Erythrose4-phosphate in the cytosol. Sedoheptulose 1,7-bisphosphate D-glyceraldehyde-3-phosphate-lyase (EC 4.1.2.13), no gene assigned.
Subsystem: Carbon fixation in photosynthetic organisms

- H2O + Inositol 1-phosphate => Phosphate + H+ + L-Inositol in the cytosol. myo-Inositol 1-phosphate phosphahydrolase (EC 3.1.3.25), no gene assigned.
- H2O + Inositol 4-phosphate => Phosphate + H+ + L-Inositol in the cytosol. myo-Inositol 4-phosphate phosphahydrolase (EC 3.1.3.25), no gene assigned.
Subsystem: Inositol phosphate metabolism

- H+ + 4-Hydroxybenzoate => CO2 + Phenol in the cytosol. 4-Hydroxybenzoate carboxy-lyase (EC 4.1.1.61), no gene assigned.
- H2O + 4-Nitrophenyl phosphate => Phosphate + H+ + PNP in the cytosol. 4-Nitrophenyl phosphate phosphohydrolase (EC 3.1.3.1, 3.1.3.2, 3.1.3.41), no gene assigned.
Subsystem: Aminobenzoate degradation

- D-Arabinose5-phosphate <=> D-Ribulose5-phosphate in the cytosol. D-Arabinose-5-phosphate ketol-isomerase (EC 5.3.1.13), no gene assigned.
Subsystem: superpathway of (Kdo)2-lipid A biosynthesis

- 4-Hydroxy-2-ketopimelate <=> Pyruvate + 4-Oxobutanoate in the cytosol. 4-hydroxy-2-oxo-heptandioate succinate semialdehyde-lyase (EC 4.1.2.-), no gene assigned.
Subsystem: 4-hydroxyphenylacetate degradation

- ATP + Sedoheptulose7-phosphate => ADP + Sedoheptulose 1,7-bisphosphate in the cytosol. ATP:Sedoheptulose 7-phosphate 1-phosphotransferase (EC 2.7.1.11), no gene assigned.
Subsystem: sedoheptulose bisphosphate bypass

- ATP + Propionyl-CoA + H2CO3 => ADP + Phosphate + H+ + D-methylmalonyl-CoA in the cytosol. Propanoyl-CoA:carbon-dioxide ligase (ADP-forming) (EC 6.4.1.3), no gene assigned.
- FADH2 + Dimethylacryloyl-CoA => FAD + Isovaleryl-CoA in the cytosol. 3-Methylbutanoyl-CoA:(acceptor) 2,3-oxidoreductase (EC 1.3.99.3, 1.3.99.10), no gene assigned.
Subsystem: Valine, leucine and isoleucine degradation

- H2O + Acetyl-CoA + Acetoacetyl-CoA => CoA + H+ + HMG-CoA in the cytosol. (S)-3-Hydroxy-3-methylglutaryl-CoA acetoacetyl-CoA-lyase (EC 2.3.3.10, 4.1.3.5), no gene assigned.
Subsystem: Synthesis and degradation of ketone bodies

- Pyruvate + L-Aspartate4-semialdehyde => 2 H2O + H+ + Dihydrodipicolinate in the cytosol. L-Aspartate-4-semialdehyde hydro-lyase (adding pyruvate and (EC 4.2.1.52), no gene assigned.
Subsystem: L-lysine biosynthesis I

- H2O + (R)-Amygdalin => D-Glucose + (R)-Prunasin in the cytosol. amygdalin beta-glucosidase (EC 3.2.1.117), no gene assigned.
- H2O + (R)-Prunasin => D-Glucose + Mandelonitrile in the cytosol. (R)-Prunasin beta-D-glucohydrolase (EC 3.2.1.118), no gene assigned.
Subsystem: Cyanoamino acid metabolism

- Glycine + 4-Trimethylammoniobutanal <=> 3-Hydroxy-N6,N6,N6-trimethyl-L-lysine in the cytosol. 5,10-Methylenetetrahydrofolate:glycine hydroxymethyltransferase (EC 2.1.2.1, 4.1.2.-), no gene assigned.
Subsystem: Lysine degradation

- H2O + LacCer => beta D-Galactose + Glucocerebroside in the cytosol. beta-D-Galactosyl-1,4-beta-D-glucosylceramide galactohydrolase (EC 3.2.1.23), no gene assigned.
Subsystem: Sphingolipid metabolism

- O-Acetyl-L-serine + Selenide <=> Acetate + H+ + Selenocysteine in the cytosol. O3-Acetyl-L-serine acetate-lyase (adding hydrogen sulfide) (EC 2.5.1.47), no gene assigned.
Subsystem: superpathway of seleno-compound metabolism

- H2O + 2-Oxepanone => H+ + 6-Hydroxyhexanoate in the cytosol. epsilon-Caprolactone lactonohydrolase (EC 3.1.1.17), no gene assigned.
Subsystem: Caprolactam degradation

- H2O + NADP + 2,4-Diaminopentanoate <=> NADPH + NH3 + H+ + 2-Amino-4-oxopentanoate in the cytosol. D-threo-2,4-diaminopentanoate:NADP+ oxidoreductase(phosphorylating) (EC 1.2.1.12, 1.4.1.12), no gene assigned.
Subsystem: D-Arginine and D-ornithine metabolism

- H2O + Selenocystathionine => NH3 + Pyruvate + Selenohomocysteine in the cytosol. Selenocystathionine L-homocysteine-lyase (deaminating) (EC 4.4.1.8), no gene assigned.
- 3 NADPH + 3 H+ + Selenite => 3 H2O + 3 NADP + Selenide in the cytosol. Hydrogen selenide:NADP+ oxidoreductase (EC 1.8.1.-), no gene assigned.
Subsystem: Selenocompound metabolism

- H2O + Chloroacetic acid <=> H+ + Cl- + Glycolate in the cytosol. Chloroacetic acid halidohydrolase (EC 3.8.1.2, 3.8.1.3), no gene assigned.
Subsystem: Chlorocyclohexane and chlorobenzene degradation

- NADH + FMN + H+ => NAD + FMNH2 in the cytosol. FMNH2:NAD+ oxidoreductase (EC 1.5.1.29), no gene assigned.
- NADPH + FMN + H+ => NADP + FMNH2 in the cytosol. FMNH2:NADP+ oxidoreductase (EC 1.5.1.29), no gene assigned.
Subsystem: Butirosin and neomycin biosynthesis

- NADPH + H+ + 2 Farnesyldiphosphate => NADP + 2 PPi + Supraene in the cytosol. Squalene synthase (EC 2.5.1.21), no gene assigned.
Subsystem: superpathway of ergosterol biosynthesis I

- 2-Oxoglutarate + dTDP-3-amino-3,4,6-trideoxy-D-glucose => L-Glutamate + dTDP-3-oxo-4,6-dideoxy-D-glucose in the cytosol. rxn04288 (EC 2.6.1.-), no gene assigned.
Subsystem: Polyketide sugar unit biosynthesis

- ribose-5-phosphate + Aminofructose 6-phosphate => Sedoheptulose7-phosphate + Iminoerythrose 4-phosphate in the cytosol. sedoheptulose-7-phosphate:D-glyceraldehyde-3-phosphate (EC 2.2.1.1), no gene assigned.
Subsystem: Biosynthesis of ansamycins

- Acetate + Quinol => H2O + 4-Hydroxyphenylacetate in the cytosol. aryl-ester hydrolase (EC 3.1.1.2), no gene assigned.
Subsystem: Bisphenol degradation

- NADH + H+ + 1-Naphthaldehyde => NAD + 1-Naphthalenemethanol in the cytosol. alcohol:NAD+ oxidoreductase (EC 1.1.1.1), no gene assigned.
- NADH + H+ + 2-Naphthaldehyde => NAD + (2-Naphthyl)methanol in the cytosol. alcohol:NAD+ oxidoreductase (EC 1.1.1.1), no gene assigned.
Subsystem: Naphthalene degradation

- GDP-4-dehydro-D-rhamnose <=> GDP-4-keto-6-L-deoxygalactose in the cytosol. rxn04865 (EC 1.1.1.271), no gene assigned.
Subsystem: colanic acid building blocks biosynthesis

- NAD + Tetrahydropteridine => NADH + H+ + Dihydropteridine in the cytosol. 5,6,7,8-tetrahydropteridine:NADH+ oxidoreductase (EC 1.5.1.34), no gene assigned.
- NADP + Tetrahydropteridine => NADPH + H+ + Dihydropteridine in the cytosol. 5,6,7,8-tetrahydropteridine:NADPH+ oxidoreductase (EC 1.5.1.34), no gene assigned.
Subsystem: tetrahydropteridine recycling

- ATP + CoA + H+ + Myristic acid => PPi + AMP + Myristoyl-CoA in the cytosol. fatty-acid--CoA ligase (tetradecanoate) (EC 6.2.1.3), no gene assigned.
Subsystem: long-chain fatty acid activation

- GDP-mannose + Dolichyl phosphate <=> GDP + Dolichyl phosphate D-mannose in the cytosol. GDPmannose:dolichyl-phosphate O-beta-D-mannosyltransferase (EC 2.4.1.83), no gene assigned.
Subsystem: N-Glycan biosynthesis

- H2O + Glucuronide => Alcohol + Glucuronate in the cytosol. beta-D-Glucuronoside glucuronosohydrolase (EC 3.2.1.31), no gene assigned.
Subsystem: Pentose and glucuronate interconversions

- Acyl-CoA + 1-Alkyl-sn-glycero-3-phosphate => CoA + 2-Acyl-1-alkyl-sn-glycero-3-phosphate in the cytosol. Acetyl-CoA:1-alkyl-sn-glycero-3-phosphate 2-O-acetyltransferase (EC 2.3.1.51), no gene assigned.
Subsystem: Ether lipid metabolism

- CDP-abequose + D-Mannosyl-L-rhamnosyl-D-galactose-1-diphospholipid <=> CDP + D-Abequosyl-D-mannosyl-rhamnosyl-D-galactose-1-diphospholipid in the cytosol. CDPabequose:D-mannosyl-L-rhamnosyl-D-galactose-1-diphospholipid (EC 2.4.1.60), no gene assigned.
Subsystem: Salmonella enterica serotype O:4 O antigen biosynthesis (group B1)

- H2O + GM2 => N-Acetyl-D-chondrosamine + GM3 in the cytosol. N-Acetyl-D-galactosaminyl-(N-acetylneuraminyl)-D-galactosyl-D- (EC 3.2.1.52), no gene assigned.
Subsystem: Glycosphingolipid biosynthesis - ganglio series

- NADH + 2 H+ + Dehydrospermidine => NAD + Spermidine in the cytosol. rxn07308 (EC 2.5.1.46), no gene assigned.
Subsystem: hypusine biosynthesis

- H2O + Ala-Ala <=> 2 D-Alanine in the cytosol. D-Ala-D-Ala dipeptidase (EC 3.4.13.22, 3.4.17.14), no gene assigned.
Subsystem: vancomycin resistance I

- NADPH + H+ + 3-Oxostearoyl-CoA => NADP + 3-Hydroxystearoyl-CoA in the cytosol. rxn07573 (EC 1.1.1.-), no gene assigned.
Subsystem: Biosynthesis of unsaturated fatty acids

- UDP-N-acetylglucosamine + Undecaprenylphosphate <=> UMP + Undecaprenyl diphospho N-acetyl-glucosamine in the cytosol. UDP-N-acetylglucosamine:undecaprenylphosphate N-acetylglucosamine -1-phosphate transferase (EC 2.7.8.33), no gene assigned.
Subsystem: enterobacterial common antigen biosynthesis

- NAD + CoA + 2-Oxoglutarate => NADH + CO2 + Succinyl-CoA in the cytosol. 2-Oxogluterate dehydrogenase (EC 1.2.4.2, 1.8.1.4, 2.3.1.61), no gene assigned.
Subsystem: superpathway of cytosolic glycolysis (plants), pyruvate dehydrogenase and TCA cycle

- H2O + Palmitoyl-ACP => H+ + Palmitate + ACP in the cytosol. fatty-acyl-ACP hydrolase (EC 3.1.2.14), no gene assigned.
Subsystem: superpathway of fatty acid biosynthesis II (plant)

- D-Lactate + Ubiquinone-8 => Pyruvate + Ubiquinol-8 in the cytosol. D-lactate dehydrogenase (EC 1.1.2.4), no gene assigned.
Subsystem: superpathway of methylglyoxal degradation

- Glycerol-3-phosphate + strcoa => CoA + 1-octadecanoyl-sn-glycerol 3-phosphate in the cytosol. stearoyl-glycerol-3-phosphate O-acyltransferase (EC 2.3.1.15), no gene assigned.
Subsystem: superpathway of phospholipid biosynthesis I (bacteria)

- H2O + Luteolin 7-O-[beta-D-glucuronosyl-(1->2)-beta-D-glucuronide]-4'-O-beta-D- glucuronide => Glucuronate + Luteolin 7-O-beta-D-diglucuronide in the cytosol. beta-D-glucuronoside glucuronosohydrolase (EC 3.2.1.31), no gene assigned.
Subsystem: Flavone and flavonol biosynthesis

- H2O + O2 + S-Sulfanylglutathione => GSH + Sulfite in the cytosol. S-sulfanylglutathione:oxygen oxidoreductase (EC 1.13.11.18), no gene assigned.
Subsystem: sulfide oxidation III (persulfide dioxygenase)

- NAD + trans-3-Chloro-2-propene-1-ol <=> NADH + H+ + 3-Chloroallyl aldehyde in the cytosol. trans-3-Chloro-2-propene-1-ol:NAD+ oxidoreductase (EC 1.1.1.1), no gene assigned.
- NAD + cis-3-Chloro-2-propene-1-ol <=> NADH + H+ + cis-3-Chloroallyl aldehyde in the cytosol. cis-3-Chloro-2-propene-1-ol:NAD+ oxidoreductase (EC 1.1.1.1), no gene assigned.
Subsystem: Chloroalkane and chloroalkene degradation

- ADP [cytosol] + Phosphate [cytosol] + 4 H+ [extracellularC] => H2O [cytosol] + ATP [cytosol] + 3 H+ [cytosol]. ATP synthase (four protons for one ATP) (periplasm) (EC 3.6.3.14, 7.1.2.2), no gene assigned.
Subsystem: ATP biosynthesis

- ADP + Phosphate + Isovaleryl-CoA => ATP + CoA + Isovaleric acid in the cytosol. 4-Methyl-2-oxopentanoate:NAD+ oxidoreductase (EC 1.2.1.25), no gene assigned.
Subsystem: L-leucine degradation I